A KEGG organism pathway
Organism: Cutibacterium granulosum (Prokaryotes > Bacteria > Actinomycetota > Cutibacterium)
Derived from the reference map by orthology, which does not show that the pathway is active here.

[Reactions]
- D-Ornithine <=> (2R,4S)-2,4-Diaminopentanoate (R02461, EC 5.4.3.5). Catalysed by D-ornithine 4,5-aminomutase subunit beta: 4412665_00381; D-ornithine 4,5-aminomutase subunit alpha: 4412665_00380.
- (2R,4S)-2,4-Diaminopentanoate <=> 2-Amino-4-oxopentanoic acid. (2R,4S)-2,4-Diaminopentanoate + H2O + NAD+ <=> 2-Amino-4-oxopentanoic acid + Ammonia + NADH + H+ (R04200, EC 1.4.1.12, 1.4.1.26). Catalysed by 2,4-diaminopentanoate dehydrogenase: 4412665_00379.
- (2R,4S)-2,4-Diaminopentanoate <=> 2-Amino-4-oxopentanoic acid. (2R,4S)-2,4-Diaminopentanoate + NADP+ + H2O <=> 2-Amino-4-oxopentanoic acid + NADPH + Ammonia + H+ (R04201, EC 1.4.1.12). Catalysed by 2,4-diaminopentanoate dehydrogenase: 4412665_00379.
- L-Alanine <=> D-Alanine (R00401, EC 5.1.1.1). Catalysed by alanine racemase: alr_1 (4412665_00325), alr_2 (4412665_00385).
- D-Alanine => D-Alanyl-D-alanine. ATP + 2 D-Alanine <=> ADP + Orthophosphate + D-Alanyl-D-alanine (R01150, EC 6.3.2.4). Catalysed by D-alanine-D-alanine ligase: ddl (4412665_01485).
- D-Glutamine => D-Glutamate. D-Glutamine + H2O <=> D-Glutamate + Ammonia (R01579, EC 3.5.1.2). Catalysed by phosphoribosylformylglycinamidine synthase subunit PurQ / glutaminase: purQ (4412665_00161).
- D-Glutamate => UDP-N-acetylmuramoyl-L-alanyl-D-glutamate. ATP + UDP-N-acetylmuramoyl-L-alanine + D-Glutamate <=> ADP + Orthophosphate + UDP-N-acetylmuramoyl-L-alanyl-D-glutamate (R02783, EC 6.3.2.9). Catalysed by UDP-N-acetylmuramoylalanine--D-glutamate ligase: murD (4412665_01778).
- L-Glutamate <=> D-Glutamate (R00260, EC 5.1.1.3). Catalysed by glutamate racemase: murI (4412665_01685).
- L-Ornithine <=> D-Ornithine (R00672, EC 5.1.1.12). Catalysed by ornithine racemase: 4412665_00383.
- D-Proline => 5-Aminopentanoate. 5-Aminopentanoate <=> D-Proline (R02825, EC 1.4.1.12). Catalysed by 2,4-diaminopentanoate dehydrogenase: 4412665_00379.
- LL-2,6-Diaminoheptanedioate <=> meso-2,6-Diaminoheptanedioate (R02735, EC 5.1.1.7). Catalysed by diaminopimelate epimerase: dapF (4412665_01213).
- meso-2,6-Diaminoheptanedioate => L-Lysine. meso-2,6-Diaminoheptanedioate <=> L-Lysine + CO2 (R00451, EC 4.1.1.20). Catalysed by diaminopimelate decarboxylase: lysA (4412665_01413).
- (2R,5S)-2,5-Diaminohexanoate => 2-Amino-5-oxohexanoate. (2R,5S)-2,5-Diaminohexanoate + H2O + NAD+ <=> 2-Amino-5-oxohexanoate + Ammonia + NADH + H+ (R04687, EC 1.4.1.12). Catalysed by 2,4-diaminopentanoate dehydrogenase: 4412665_00379.
- (2R,5S)-2,5-Diaminohexanoate => 2-Amino-5-oxohexanoate. (2R,5S)-2,5-Diaminohexanoate + H2O + NADP+ <=> 2-Amino-5-oxohexanoate + Ammonia + NADPH + H+ (R04688, EC 1.4.1.12). Catalysed by 2,4-diaminopentanoate dehydrogenase: 4412665_00379.

[Compounds on the reference map, across all species]
Pyruvate; L-Glutamate; 2-Oxoglutarate; Oxaloacetate; Glycine; L-Alanine; L-Lysine; L-Aspartate; L-Arginine; L-Glutamine; L-Serine; L-Methionine; L-Ornithine; L-Phenylalanine; Acetaldehyde; L-Cysteine; D-Alanine; Putrescine; L-Histidine; L-Proline; Phenylpyruvate; L-Threonine; D-Glutamate; D-Aspartate; 5-Aminopentanoate; 2,5-Dioxopentanoate; D-Ornithine; N-Acetyl-L-glutamate; LL-2,6-Diaminoheptanedioate; meso-2,6-Diaminoheptanedioate; UDP-N-acetylmuramoyl-L-alanyl-D-glutamate; D-Lysine; D-Serine; D-Proline; D-Arginine; D-Cysteine; D-Glutamine; D-Threonine; D-Methionine; D-Alanyl-D-alanine; 5-Amino-2-oxopentanoic acid; Hydroxyproline; 4-Methylthio-2-oxobutanoic acid; Bacitracin; Cadaverine; D-Lombricine; 5-Oxo-D-proline; D-Phenylalanine; N-Phospho-D-lombricine; 6-Amino-2-oxohexanoate; 2-Amino-4-oxopentanoic acid; cis-4-Hydroxy-D-proline; 1-Pyrroline-2-carboxylate; 5-Guanidino-2-oxopentanoate; 5-D-Glutamyl-D-glutamyl-peptide; (2R,4S)-2,4-Diaminopentanoate; O-D-Alanyl-poly(ribitol phosphate); 1-Pyrroline-4-hydroxy-2-carboxylate; D-Alanyl-alanyl-poly(glycerolphosphate); (2R,5S)-2,5-Diaminohexanoate; N-Acetyl-D-phenylalanine; 2-Amino-5-oxohexanoate; Linatine; 2-Oxo-4-hydroxy-5-aminovalerate; Pyrrole-2-carboxylate; D-Histidine; Staphylopine; (2S)-2-Amino-4-{[(1R)-1-carboxy-2-(1H-imidazol-4-yl)ethyl]amino}butanoate; N-Acetyl-D-glutamate

This pathway is D-Amino acid metabolism - Cutibacterium granulosum.
KEGG pathway cgrn00470
Class: Metabolism > Metabolism of other amino acids

[Related pathways]
- Glycolysis / Gluconeogenesis; Citrate cycle (TCA cycle); Alanine, aspartate and glutamate metabolism; Glycine, serine and threonine metabolism; Cysteine and methionine metabolism; Lysine biosynthesis; Lysine degradation; Arginine and proline metabolism; Histidine metabolism; Phenylalanine metabolism; Peptidoglycan biosynthesis; Pyruvate metabolism
